One subsystem of Gut microbiome atlas model msp_0650, a genome-scale metabolic model of unclassified Agathobaculum (metagenomic species pangenome msp_0650): 6 reactions.
The model file names no subsystems; reactions are grouped by the subsystem or pathway that their identifiers have in BiGG, VMH, KEGG or MetaCyc, so a group may be only a fragment of its pathway.

1. Ammonia:(acceptor) oxidoreductase, EC 1.7.1.10, 1.7.99.1
   NADH + 2 H+ + Hydroxylamine → H2O + NAD + NH3  (cytosol)

2. Nitrile aminohydrolase, EC 3.5.5.1, 3.5.5.2, 3.5.5.5, 3.5.5.7
   2 H2O + R-CN ⇌ NH3 + Carboxylic acid  (cytosol)

3. ATP:carbamate phosphotransferase, EC 2.7.2.2
   ADP + Carbamoylphosphate → ATP + H+ + Carbamate  (cytosol)

4. ammonium-hydroxide:NADP+ oxidoreductase, EC 1.7.1.4
   H2O + 3 NAD + NH4OH → 3 NADH + 3 H+ + Nitrite  (cytosol)

5. Ammonia:ferredoxin oxidoreductase, EC 1.7.7.1
   8 H+ + Nitrite + 6 Reducedferredoxin → 2 H2O + NH3 + 6 Oxidizedferredoxin  (cytosol)

6. ethylnitronate:oxygen 2-oxidoreductase (nitrite-forming), EC 1.13.12.16
   O2 + FMNH2 + Ethylnitronate → H2O + FMN + Acetaldehyde + Nitrite  (cytosol)

Subsystem: Nitrogen metabolism